# RNA processing > organelle machinery > RNA modification > C-to-U RNA editing > PPR-type RNA editing factor activities > RNA editing factor (ECB2/VAC1)

Organism: Glycine max
Source: MapMan bin assignment (MapMan store resource 533)

Genes assigned to this bin (1):
- LOC100794338 (pentatricopeptide repeat-containing protein At1g15510, chloroplastic)

Identifier: 16.6.2.2.4.42
Parent bin: RNA processing > organelle machinery > RNA modification > C-to-U RNA editing > PPR-type RNA editing factor activities
